# Bacillus paranthracis CAB7

Carbohydrate-active enzymes of this genome, by CAZy family (locus or protein name [GenBank protein]).
Taxonomy ID: 2026186
Lineage: cellular organisms; Bacteria; Bacillati; Bacillota; Bacilli; Caryophanales; Bacillaceae; Bacillus; Bacillus cereus group
Glycoside Hydrolases (GH) in 24 proteins; GlycosylTransferases (GT) in 54 proteins; Carbohydrate Esterases (CE) in 12 proteins; Auxiliary Activitys (AA) in 2 proteins; Carbohydrate-Binding Modules (CBM) in 15 proteins

GH4 (1): ABEV81_25305 (CelF) [XYK93522.1]
GH13 (4): ABEV81_03425 (TreC) [XYK94376.1]; ABEV81_02200 [XYK94161.1]; ABEV81_19435 (MalL) [XYK92434.1]; ABEV81_05960 [XYK94841.1]
GH18 (1): ABEV81_17940 [XYK92148.1]
GH18+CBM2 (1): ABEV81_02355 [XYK94189.1]
GH18+CE4+GT2 (1): ABEV81_16430 [XYK96302.1]
GH23 (1): ABEV81_08610 [XYK95350.1]
GH25 (1): ABEV81_13600 [XYK91340.1]
GH73 (1): ABEV81_09095 [XYK95442.1]
GH78 (1): ABEV81_10980 [XYK95802.1]
GH95+CBM51 (1): ABEV81_15205 [XYK91632.1]
GH113 (1): ABEV81_15635 [XYK91710.1]
GH126 (1): ABEV81_25375 [XYK93536.1]
GH170 (3): ABEV81_04480 [XYK94558.1]; ABEV81_04300 [XYK94524.1]; ABEV81_04330 [XYK94530.1]
GHnc (1): ABEV81_09815 [XYK95581.1]
GT1 (3): ABEV81_10280 [XYK95668.1]; ABEV81_12760 [XYK96128.1]; ABEV81_13470 [XYK91317.1]
GT2 (11): ABEV81_26460 [XYK93747.1]; ABEV81_06220 [XYK94893.1]; ABEV81_06200 [XYK94889.1]; ABEV81_11160 [XYK95833.1]; ABEV81_16445 [XYK91866.1]; ABEV81_26475 [XYK93750.1]; ABEV81_25450 [XYK93551.1]; ABEV81_02160 [XYK94153.1]; ABEV81_17770 [XYK92115.1]; ABEV81_08230 [XYK95279.1]; ABEV81_17805 [XYK92122.1]
GT2+GT2 (3): ABEV81_02660 [XYK94248.1]; ABEV81_02645 [XYK96237.1]; ABEV81_09680 [XYK95556.1]
GT4 (13): ABEV81_17780 [XYK92117.1]; ABEV81_17785 [XYK92118.1]; ABEV81_17795 [XYK92120.1]; ABEV81_26430 [XYK93741.1]; ABEV81_17775 [XYK92116.1]; ABEV81_17815 [XYK92124.1]; ABEV81_25620 [XYK93585.1]; ABEV81_23210 [XYK93157.1]; ABEV81_08235 [XYK95280.1]; ABEV81_07955 (BshA) [XYK95227.1]; ABEV81_17810 [XYK92123.1]; ABEV81_17790 [XYK92119.1]; ABEV81_25630 [XYK93587.1]
GT4+GT2 (1): ABEV81_01670 [XYK94067.1]
GT5 (1): ABEV81_23790 (GlgA) [XYK93266.1]
GT26 (2): ABEV81_13855 [XYK91389.1]; ABEV81_26425 [XYK93740.1]
GT28 (3): ABEV81_20680 (MurG) [XYK92669.1]; ABEV81_02675 [XYK94251.1]; ABEV81_18900 (MurG) [XYK92333.1]
GT35 (1): ABEV81_23785 (GlgP) [XYK93265.1]
GT51 (6): ABEV81_05545 [XYK94762.1]; ABEV81_26205 [XYK93697.1]; ABEV81_11445 [XYK95888.1]; ABEV81_08025 [XYK95241.1]; ABEV81_07550 [XYK95149.1]; ABEV81_02910 [XYK94280.1]
GT102 (1): ABEV81_11165 [XYK95834.1]
GT119 (5): ABEV81_05335 [XYK94722.1]; ABEV81_18905 (SpovE) [XYK92334.1]; ABEV81_19090 (FtsW) [XYK92367.1]; ABEV81_20200 [XYK92581.1]; ABEV81_06195 [XYK94888.1]
GT121 (1): ABEV81_08225 [XYK95278.1]
GT122 (1): ABEV81_17800 [XYK92121.1]
CE4 (9): ABEV81_14220 [XYK91457.1]; ABEV81_25280 [XYK93517.1]; ABEV81_18370 [XYK92228.1]; ABEV81_02555 (PdaA) [XYK94228.1]; ABEV81_17300 (PdaB) [XYK96305.1]; ABEV81_09190 [XYK95460.1]; ABEV81_00870 (PdaB) [XYK93946.1]; ABEV81_09775 [XYK95574.1]; ABEV81_09830 [XYK95583.1]
CE9 (1): ABEV81_19650 (NagA) [XYK96316.1]
CE14 (1): ABEV81_07950 (Bshb1) [XYK95226.1]
AA10 (1): ABEV81_13630 [XYK91346.1]
AA10+CBM5 (1): ABEV81_13465 [XYK91316.1]
CBM34+GH13 (1): ABEV81_19430 [XYK92433.1]
CBM41+CBM48+GH13 (1): ABEV81_13165 (PulA) [XYK96202.1]
CBM48+GH13 (1): ABEV81_23805 (GlgB) [XYK93269.1]
CBM50 (4): ABEV81_07710 [XYK95180.1]; ABEV81_07670 [XYK95172.1]; ABEV81_21685 (SpoviD) [XYK92864.1]; ABEV81_21525 (ExsA) [XYK92833.1]
CBM50+CBM50 (1): ABEV81_18130 [XYK92184.1]
CBM50+CBM50+GH18 (1): ABEV81_17250 [XYK92016.1]
CBM68+CBM48+GH13 (1): ABEV81_22920 (PulA) [XYK93099.1]